Cell wall organisation > pectin > modification and degradation > polygalacturonase activities > non-catalytic polygalacturonase regulator
Brassica oleracea, MapMan bin assignment (PLAZA 5.0)

Identifier: 21.3.5.1.4
Parent bin: Cell wall organisation > pectin > modification and degradation > polygalacturonase activities

Genes assigned to this bin (3):
- BolC6t38731H
- BolC6t39493H
- BolC9t55098H
